Sec pathway in Acetomicrobium mobile DSM 13181

Genome GCF_000266925.1 (Synergistota); 7 of 9 orthologous groups present.

- SecA, Preprotein translocase subunit SecA (COG0653): ANAMO_RS01815 (WP_041459730.1, 886 aa)
- SecE, Preprotein translocase subunit SecE (COG0690): ANAMO_RS00995 (WP_014806107.1, 60 aa)
- SecG, Protein translocase subunit SecG (COG1314): ANAMO_RS08440 (WP_014807529.1, 77 aa)
- SecY, Preprotein translocase subunit SecY (COG0201): ANAMO_RS02450 (WP_014806385.1, 430 aa)
- Srp, Signal recognition particle GTPase Srp/Ffh (COG0541): ANAMO_RS07655 (WP_014807379.1, 445 aa)
- FtsY, Signal recognition particle GTPase FtsY (COG0552): ANAMO_RS03175 (WP_014806526.1, 303 aa)
- YidC, Membrane protein insertase Oxa1/YidC/SpoIIIJ (COG0706): ANAMO_RS02980 (WP_014806487.1, 274 aa)
Not found in this genome: SecB (COG1952), Oxa1 (COG1422)
